L-threonine biosynthesis in Pyrolobus fumarii 1A

Class: Amino-acid biosynthesis. Proteins placed by automatic annotation (unreviewed entries).

Sub-pathway: L-threonine from L-aspartate
Step 1 of 5: aspartate kinase (EC 2.7.2.4). Genes: Pyrfu_1317 (G0EGF1)
  L-aspartate + ATP = 4-phospho-L-aspartate + ADP [RHEA:23776]
Step 4 of 5: homoserine kinase (EC 2.7.1.39). Genes: thrB (Pyrfu_0704, G0ED14)
  L-homoserine + ATP = O-phospho-L-homoserine + ADP + H(+) [RHEA:13985]
Step 5 of 5: threonine synthase (EC 4.2.3.1). Genes: Pyrfu_1596 (G0EC83)
  O-phospho-L-homoserine + H2O = L-threonine + phosphate [RHEA:10840]
